# Septin10
Organism: Mus musculus (translated from human by orthology)
Identifier: A0A0R4J233

Regulation collected from pathway and interaction resources:
1. Atr acts on Septin10 [SPIKE; PMID 18077418]
2. Binding partners, no direction known: Gm49601 [HINT, IntAct; PMID 33961781, 25416956]; Septin5 [HINT, IntAct; PMID 33961781, 25416956]